A KEGG organism pathway
Organism: Protobothrops mucrosquamatus (Taiwan habu) (Eukaryotes > Animals > Reptiles > Squamata)
Derived from the reference map by orthology, which does not show that the pathway is active here.

[Reactions]
* Riboflavin => FMN. ATP + Riboflavin <=> ADP + FMN (R00549, EC 2.7.1.26). Catalysed by riboflavin kinase: RFK (107286165).
* FMN => FAD. ATP + FMN <=> Diphosphate + FAD (R00161, EC 2.7.7.2). Catalysed by FAD synthetase: FLAD1 (107296703).
* FMN => Riboflavin. FMN + H2O <=> Riboflavin + Orthophosphate (R00548, EC 3.1.3.2). Catalysed by tartrate-resistant acid phosphatase type 5: ACP5 (107285149); low molecular weight phosphotyrosine protein phosphatase: ACP1 (107284589), 114923795; lysosomal acid phosphatase: ACP2 (107289837).
* Riboflavin => Reduced riboflavin. Reduced riboflavin + NADP+ <=> Riboflavin + NADPH + H+ (R05707, EC 1.5.1.30). Catalysed by biliverdin reductase / flavin reductase: BLVRB (107285666).
* FAD => FMN. FAD + H2O <=> AMP + FMN (R00160, EC 3.6.1.9). Catalysed by ectonucleotide pyrophosphatase/phosphodiesterase family member 1/3: ENPP3 (107290870), 107302637.
* FAD => FADH2. FAD + NADPH + H+ <=> FADH2 + NADP+ (R09520, EC 1.5.1.30). Catalysed by biliverdin reductase / flavin reductase: BLVRB.

This pathway is Riboflavin metabolism - Protobothrops mucrosquamatus (Taiwan habu).
KEGG pathway pmur00740
Class: Metabolism > Metabolism of cofactors and vitamins
